Pentose phosphate pathway in Modicisalibacter muralis

Class: Carbohydrate degradation. Proteins placed by automatic annotation (unreviewed entries).

Sub-pathway: D-ribose 5-phosphate from D-ribulose 5-phosphate (non-oxidative stage)
Step 1 of 1: ribose-5-phosphate isomerase (EC 5.3.1.6). Genes: rpiA (SAMN05661010_01951, A0A1G9KYS5)
  aldehydo-D-ribose 5-phosphate = D-ribulose 5-phosphate [RHEA:14657]

Sub-pathway: D-glyceraldehyde 3-phosphate and beta-D-fructose 6-phosphate from D-ribose 5-phosphate and D-xylulose 5-phosphate (non-oxidative stage)
Step 2 of 3: transaldolase (EC 2.2.1.2). Genes: tal (SAMN05661010_01459, A0A1G9JHQ8), tal (SAMN05661010_03514, A0A1G9QYW7)
  D-sedoheptulose 7-phosphate + D-glyceraldehyde 3-phosphate = D-erythrose 4-phosphate + beta-D-fructose 6-phosphate [RHEA:17053]

Sub-pathway: D-ribulose 5-phosphate from D-glucose 6-phosphate (oxidative stage)
Step 1 of 3: glucose-6-phosphate dehydrogenase (NADP(+)) (EC 1.1.1.49); glucose-6-phosphate dehydrogenase [NAD(P)(+)] (EC 1.1.1.363). Genes: zwf (SAMN05661010_00962, A0A1G9HXG0)
  D-glucose 6-phosphate + NADP(+) = 6-phospho-D-glucono-1,5-lactone + NADPH + H(+) [RHEA:15841]
Step 2 of 3: 6-phosphogluconolactonase (EC 3.1.1.31). Genes: pgl (SAMN05661010_00961, A0A1G9HXD1)
  6-phospho-D-glucono-1,5-lactone + H2O = 6-phospho-D-gluconate + H(+) [RHEA:12556]
